Organism: Ovis aries

Receptors in cell-cell communication lists:
1. [this ligand]: listed by ConnectomeDB2025; inferred from the human pair; PMID 20952682

Ligand: CD5